Siroheme biosynthesis in Pseudotamlana carrageenivorans

Class: Porphyrin-containing compound metabolism. Proteins placed by automatic annotation (unreviewed entries).

Sub-pathway: sirohydrochlorin from precorrin-2
Step 1 of 1: precorrin-2 dehydrogenase (EC 1.3.1.76). Genes: C1A40_09700 (A0A2I7SII8)
  precorrin-2 + NAD(+) = sirohydrochlorin + NADH + 2 H(+) [RHEA:15613]
